Ubiquinone biosynthesis in Caproicibacterium amylolyticum LBM18003

Genome GCF_014467055.1 (Clostridia); 2 of 9 orthologous groups present.

- AarF, Probable protein kinase of UbiI (COG0661): H6X83_RS07880 (WP_212505958.1, 531 aa)
- UbiG, 2-polyprenyl-6-hydroxyphenol methylase (COG2227; EC 2.1.1.222): H6X83_RS06630 (WP_212508336.1, 248 aa), H6X83_RS10950 (WP_212506516.1, 246 aa)
Not found in this genome: UbiC (COG3161), UbiA (COG0382), UbiD (COG0043), UbiX (COG0163), UbiH (COG0654), COQ7 (COG2941), COQ4 (COG5031)
